Prephenate biosynthesis in Oxalicibacterium solurbis

Class: Metabolic intermediate biosynthesis. Proteins placed by automatic annotation (unreviewed entries).

Sub-pathway: prephenate from chorismate
Step 1 of 1: chorismate mutase (EC 5.4.99.5); prephenate dehydratase (EC 4.2.1.51). Genes: GCM10011430_13460 (A0A8J3AWD7)
  chorismate = prephenate [RHEA:13897]
  prephenate + H(+) = 3-phenylpyruvate + CO2 + H2O [RHEA:21648]

Not placed at a step:
Other members. Genes: GCM10011430_09150 (A0A8J3AX38)
